Organism: Paracoccus hibiscisoli. Proteins placed by automatic annotation (unreviewed entries).

Other members. Genes: FA740_19090 (A0A4U0Q6Q9), FA740_18635 (A0A4U0QA89)

Pathway: methylamine degradation (one-carbon metabolism) in Paracoccus hibiscisoli.
